Nicotinate and nicotinamide metabolism in unclassified Clostridiales 2 (metagenomic species pangenome msp_1135)
Subsystem of Gut microbiome atlas model msp_1135, a genome-scale metabolic model of unclassified Clostridiales 2 (metagenomic species pangenome msp_1135). It holds 9 reactions.
The model file names no subsystems; reactions are grouped by the subsystem or pathway that their identifiers have in BiGG, VMH, KEGG or MetaCyc, so a group may be only a fragment of its pathway.

reaction | equation | compartment | EC | gene rule | PMID
ATP:nicotinamide-nucleotide adenylyltransferase | ATP + Nicotinamide ribonucleotide <-> NAD + PPi | cytosol | 2.7.7.1, 2.7.7.18 | - | -
Nicotinate D-ribonucleotide:pyrophosphate phosphoribosyltransferase | PPi + Nicotinate ribonucleotide <-> H+ + PRPP + Niacin | cytosol | 2.4.2.11 | - | -
Nicotinate D-ribonucleoside:orthophosphate ribosyltransferase | Phosphate + Nicotinate D-ribonucleoside <-> Niacin + Ribose 1-phosphate | cytosol | 2.4.2.1 | - | -
N-Ribosylnicotinamide:orthophosphate ribosyltransferase | Phosphate + N-Ribosylnicotinamide <-> Nicotinamide + Ribose 1-phosphate | cytosol | 2.4.2.1 | - | -
Nicotinamide ribonucleotide phosphohydrolase | H2O + Nicotinamide ribonucleotide -> Phosphate + H+ + N-Ribosylnicotinamide | cytosol | 3.1.3.5 | - | -
N-Ribosylnicotinamide ribohydrolase | H2O + N-Ribosylnicotinamide -> H+ + D-Ribose + Nicotinamide | cytosol | 3.2.2.1 | - | -
ATP:nicotinamide-nucleotide adenylyltransferase | ATP + Nicotinate ribonucleotide <-> PPi + Deamido-NAD | cytosol | 2.7.7.1, 2.7.7.18 | - | -
Deamido-NAD+:L-glutamine amido-ligase (AMP-forming) | H2O + ATP + L-Glutamine + Deamido-NAD -> NAD + PPi + AMP + L-Glutamate | cytosol | 6.3.5.1 | - | -
Nicotinate D-ribonucleotide phosphohydrolase | H2O + Nicotinate ribonucleotide -> Phosphate + H+ + Nicotinate D-ribonucleoside | cytosol | 3.1.3.5 | - | -